L-phenylalanine biosynthesis in Acetobacterium bakii

Class: Amino-acid biosynthesis. Proteins placed by automatic annotation (unreviewed entries).

Sub-pathway: phenylpyruvate from prephenate
Step 1 of 1: prephenate dehydratase (EC 4.2.1.51). Genes: AKG39_07450 (A0A0L6U126)
  prephenate + H(+) = 3-phenylpyruvate + CO2 + H2O [RHEA:21648]
